Organism: Planococcus maitriensis. Proteins placed by automatic annotation (unreviewed entries).

Sub-pathway: dimethylallyl diphosphate from (2E)-4-hydroxy-3-methylbutenyl diphosphate
Step 1 of 1: 4-hydroxy-3-methylbut-2-enyl diphosphate reductase (EC 1.17.7.4). Genes: ispH (DP119_07385, A0A365K766)
  isopentenyl diphosphate + 2 oxidized [2Fe-2S]-[ferredoxin] + H2O = (2E)-4-hydroxy-3-methylbut-2-enyl diphosphate + 2 reduced [2Fe-2S]-[ferredoxin] + 2 H(+) [RHEA:24488]
  dimethylallyl diphosphate + 2 oxidized [2Fe-2S]-[ferredoxin] + H2O = (2E)-4-hydroxy-3-methylbut-2-enyl diphosphate + 2 reduced [2Fe-2S]-[ferredoxin] + 2 H(+) [RHEA:24825]

Pathway: dimethylallyl diphosphate biosynthesis (isoprenoid biosynthesis) in Planococcus maitriensis.
